One subsystem of 2060067.5 (emmamglass/ProbioticsAndWomensHealth), a genome-scale metabolic model of Chimaeribacter californicus: 6 reactions and 9 genes.
The model file names no subsystems; reactions are grouped by the subsystem or pathway that their identifiers have in BiGG, VMH, KEGG or MetaCyc, so a group may be only a fragment of its pathway.
The model names genes by KEGG entries, such as sfj:SAMEA4384070_1680. These are probably homologs, not this organism's own genes.

reaction | equation | compartment | EC | gene rule | PMID
Undecaprenyl-diphosphate phosphohydrolase | Bactoprenyl diphosphate + H2O → Phosphate + 2 H+ + Undecaprenylphosphate | cytosol | 3.6.1.27 | sfj:SAMEA4384070_1680 or psed:DM292_00360 or bng:EH206_04260 | -
Udpmurac(Oyl-L-Ala-D-Gamma-Glu-L-Lys-D-Ala-D-Ala):Undecaprenyl-Phosphate Phospho-N-Acetylmuramoyl-Pentapeptide-Transferase | UDPMurAc(oyl-L-Ala-D-gamma-Glu-L-Lys-D-Ala-D-Ala) + Undecaprenylphosphate ⇌ MurAc(oyl-L-Ala-D-gamma-Glu-L-Lys-D-Ala-D-Ala)-diphospho- undecaprenol + UMP | cytosol | 2.7.8.13 | eic:NT01EI_0733 | -
Udp-N-Acetylmuramoyl-L-Alanyl-Gamma-D-Glutamyl-Meso-2,6-Diaminopimeloyl-D-Alanyl-D-Alanine:Undecaprenyl-Phosphate Phospho-N-Acetylmuramoyl-Pentapeptide-Transferase | Undecaprenylphosphate + UDP-N-acetylmuramoyl-L-alanyl-D-glutamyl-6-carboxy-L-lysyl-D-alanyl- D-alanine ⇌ Undecaprenyl-diphospho-N-acetylmuramoyl-L-alanyl-D-glutamyl-meso-2-6-diaminopimeloyl-D-alanyl-D-alanine + UMP | cytosol | 2.7.8.13 | eic:NT01EI_0733 | -
Udp-N-Acetyl-D-Glucosamine:Undecaprenyl-Diphospho-N-Acetylmuramoyl-L-Alanyl-Gamma-D-Glutamyl-Meso-2,6-Diaminopimeloyl-D-Alanyl-D-Alanine 4-Beta-N-Acetylglucosaminlytransferase | Undecaprenyl-diphospho-N-acetylmuramoyl-L-alanyl-D-glutamyl-meso-2-6-diaminopimeloyl-D-alanyl-D-alanine + UDP-N-acetylglucosamine ⇌ Undecaprenyl-diphospho-N-acetylmuramoyl--N-acetylglucosamine-L-ala-D-glu-meso-2-6-diaminopimeloyl-D-ala-D-ala + UDP | cytosol | 2.4.1.227 | yrb:UGYR_13165 | -
Udp-N-Acetyl-D-Glucosamine:N-Acetyl-Alpha-D-Muramyl(Oyl-L-Ala-Gamma-D-Glu-L-Lys-D-Ala-D-Ala)-Diphosphoundecaprenol 4-Beta-N-Acetylglucosaminlytransferase | UDP-N-acetylglucosamine + MurAc(oyl-L-Ala-D-gamma-Glu-L-Lys-D-Ala-D-Ala)-diphospho- undecaprenol ⇌ Undecaprenyl-diphospho-N-acetylmuramoyl-(N-acetylglucosamine)-L-alanyl-gamma-D-glutamyl-L-lysyl-D-alanyl-D-alanine + UDP | cytosol | 2.4.1.227 | yrb:UGYR_13165 | -
Udp-N-Acetylmuramoyl-L-Alanyl-D-Glutamyl-L-Lysine:Alanyl-D-Alanine Ligase (Adp-Forming) | UDP-N-acetylmuramoyl-L-alanyl-D-glutamyl-L-lysine + ATP + Ala-Ala ⇌ UDP-N-acetylmuramoyl-L-alanyl-D-glutamyl-L-lysyl-D-alanyl-D-alanine + ADP + Phosphate + H+ | cytosol | 6.3.2.10 | halk:CUU95_12670 or serf:L085_00540 or hmo:HM1_1592 or net:Neut_0908 | -

Subsystem: Peptidoglycan biosynthesis